Klebsiella pneumoniae C16KP0024

Carbohydrate-active enzymes of this genome, by CAZy family (locus or protein name [GenBank protein]).
Taxonomy ID: 573
Lineage: cellular organisms; Bacteria; Pseudomonadati; Pseudomonadota; Gammaproteobacteria; Enterobacterales; Enterobacteriaceae; Klebsiella; complex; Klebsiella pneumoniae
Glycoside Hydrolases (GH) in 67 proteins; GlycosylTransferases (GT) in 49 proteins; Polysaccharide Lyases (PL) in 1 proteins; Carbohydrate Esterases (CE) in 5 proteins; Carbohydrate-Binding Modules (CBM) in 14 proteins

GH1 (9): HJW92_06875 [QJK43318.1]; HJW92_05735 [QJK43113.1]; HJW92_17395 [QJK45231.1]; HJW92_08570 (AscB) [QJK43624.1]; HJW92_13195 [QJK44458.1]; HJW92_11825 [QJK44205.1]; HJW92_05650 [QJK43096.1]; HJW92_04650 [QJK42903.1]; HJW92_04220 [QJK42826.1]
GH2 (2): HJW92_13760 [QJK44561.1]; HJW92_26765 (LacZ) [QJK47185.1]
GH3 (2): HJW92_08605 (BglX) [QJK43631.1]; HJW92_16065 (NagZ) [QJK44987.1]
GH4 (6): HJW92_15365 [QJK44855.1]; HJW92_00105 [QJK42062.1]; HJW92_13315 [QJK44480.1]; HJW92_23250 [QJK46305.1]; HJW92_24005 [QJK46441.1]; HJW92_00480 [QJK42129.1]
GH5+CBM35 (1): HJW92_05645 [QJK43095.1]
GH8 (2): HJW92_01160 [QJK42252.1]; HJW92_01200 (BcsZ) [QJK42259.1]
GH13 (4): HJW92_12490 [QJK44331.1]; HJW92_00915 [QJK42208.1]; HJW92_09405 (AmyA) [QJK43775.1]; HJW92_23240 (TreC) [QJK46303.1]
GH18 (1): HJW92_15540 [QJK44890.1]
GH19 (1): HJW92_07665 [QJK43451.1]
GH23 (5): HJW92_03875 (MltC) [QJK42762.1]; HJW92_06560 (MltF) [QJK43258.1]; HJW92_22095 (SltY) [QJK46099.1]; HJW92_10025 (EmtA) [QJK43886.1]; HJW92_24315 [QJK46500.1]
GH23+CBM50+CBM50 (1): HJW92_20840 (MltD) [QJK45870.1]
GH31 (2): HJW92_00470 (YicI) [QJK42127.1]; HJW92_17370 [QJK45226.1]
GH32 (2): HJW92_19210 [QJK45559.1]; HJW92_04590 [QJK46866.1]
GH36 (1): HJW92_25675 [QJK46740.1]
GH37 (2): HJW92_10035 [QJK43888.1]; HJW92_01265 (TreF) [QJK42270.1]
GH42 (2): HJW92_23445 [QJK46344.1]; HJW92_19665 [QJK45646.1]
GH43 (2): HJW92_08935 [QJK43694.1]; HJW92_21430 [QJK45971.1]
GH43+CBM91 (2): HJW92_03780 [QJK42745.1]; HJW92_22870 [QJK46236.1]
GH53 (1): HJW92_19670 [QJK45647.1]
GH77 (1): HJW92_01685 (MalQ) [QJK42351.1]
GH78 (2): HJW92_12225 [QJK44282.1]; HJW92_12565 [QJK44344.1]
GH102 (1): HJW92_05100 (MltA) [QJK42990.1]
GH103 (1): HJW92_05825 (MltB) [QJK43131.1]
GH104 (1): HJW92_07430 [QJK46889.1]
GH105 (1): HJW92_09570 [QJK43802.1]
GH186 (2): HJW92_16280 (MdoG) [QJK45025.1]; HJW92_11915 [QJK44223.1]
GHnc (4): HJW92_00920 [QJK42209.1]; HJW92_26535 [QJK47142.1]; HJW92_15055 [QJK44797.1]; HJW92_16110 (YceG) [QJK44995.1]
GT2 (13): HJW92_08930 [QJK43693.1]; HJW92_00720 [QJK42172.1]; HJW92_23945 (PgaC) [QJK46430.1]; HJW92_09025 [QJK43712.1]; HJW92_09005 [QJK43708.1]; HJW92_08925 [QJK43692.1]; HJW92_01190 (BcsA) [QJK46838.1]; HJW92_00710 [QJK42170.1]; HJW92_20680 [QJK45840.1]; HJW92_09015 [QJK43710.1]; HJW92_01380 (ArnC) [QJK42293.1]; HJW92_16275 (MdoH) [QJK45024.1]; HJW92_00785 [QJK42185.1]
GT4 (7): HJW92_00725 [QJK42173.1]; HJW92_09010 [QJK43709.1]; HJW92_00730 [QJK42174.1]; HJW92_08940 [QJK43695.1]; HJW92_16625 [QJK45086.1]; HJW92_20685 [QJK45841.1]; HJW92_20690 [QJK45842.1]
GT5 (1): HJW92_01635 (GlgA) [QJK42341.1]
GT9 (5): HJW92_15650 [QJK46981.1]; HJW92_00765 (RfaF) [QJK42181.1]; HJW92_00745 [QJK42177.1]; HJW92_00760 (RfaC) [QJK42180.1]; HJW92_00735 (RfaQ) [QJK42175.1]
GT14 (1): HJW92_08945 [QJK43696.1]
GT19 (1): HJW92_20995 (LpxB) [QJK45894.1]
GT20 (1): HJW92_09555 (OtsA) [QJK43799.1]
GT26 (1): HJW92_25210 (RffM) [QJK46655.1]
GT28 (1): HJW92_21530 (MurG) [QJK45991.1]
GT30 (1): HJW92_00715 (WaaA) [QJK42171.1]
GT35 (2): HJW92_01640 (GlgP) [QJK42342.1]; HJW92_01680 (MalP) [QJK42350.1]
GT51 (4): HJW92_21150 (MrcB) [QJK45924.1]; HJW92_06725 (PbpC) [QJK43290.1]; HJW92_02630 (MtgA) [QJK42532.1]; HJW92_01780 (MrcA) [QJK42370.1]
GT56 (1): HJW92_25220 [QJK46657.1]
GT73 (1): HJW92_00755 [QJK42179.1]
GT83 (1): HJW92_01395 (ArnT) [QJK42296.1]
GT111+GT8 (1): HJW92_08995 [QJK43706.1]
GT119 (2): HJW92_21535 (FtsW) [QJK45992.1]; HJW92_18385 (MrdB) [QJK45401.1]
GT120 (1): HJW92_25215 (WzyE) [QJK46656.1]
GT121 (1): HJW92_00750 [QJK42178.1]
GT124 (1): HJW92_08920 [QJK43691.1]
GTnc (1): HJW92_08950 [QJK43697.1]
PL22 (1): HJW92_04555 [QJK42886.1]
CE4 (1): HJW92_12780 (PuuE) [QJK44383.1]
CE4+GH153 (1): HJW92_23940 (PgaB) [QJK46429.1]
CE8 (1): HJW92_17705 [QJK45291.1]
CE9 (1): HJW92_18225 (NagA) [QJK45378.1]
CE11 (1): HJW92_21500 (LpxC) [QJK45985.1]
CBM34+GH13 (1): HJW92_20125 (MalZ) [QJK45737.1]
CBM41+CBM48+GH13 (1): HJW92_21170 (PulA) [QJK45927.1]
CBM48+GH13 (2): HJW92_01620 (GlgB) [QJK42338.1]; HJW92_01625 (GlgX) [QJK42339.1]
CBM50 (4): HJW92_04295 [QJK42839.1]; HJW92_05425 (NlpD) [QJK43052.1]; HJW92_09660 (MepM) [QJK43820.1]; HJW92_13110 (LysM) [QJK44444.1]
CBM50+GH23 (1): HJW92_10230 [QJK43923.1]